# Chromatin organisation > DNA methylation > RNA-directed DNA methylation (RdDM) pathway > DNA methylation accessory complex (DDR)

Organism: Saccharum spontaneum
Source: MapMan bin assignment (PLAZA 5.0)

Chromatin organisation > DNA methylation > RNA-directed DNA methylation (RdDM) pathway > DNA methylation accessory complex (DDR) > component DRD1 (5):
- Sspon.06G0011730-3C
- Sspon.01G0003760-2B
- Sspon.06G0011730-4D
- Sspon.01G0003760-1A
- Sspon.06G0011730-1A

Chromatin organisation > DNA methylation > RNA-directed DNA methylation (RdDM) pathway > DNA methylation accessory complex (DDR) > component DMS3 (3):
- Sspon.03G0025080-1A
- Sspon.03G0025080-1P
- Sspon.03G0025080-2B

Chromatin organisation > DNA methylation > RNA-directed DNA methylation (RdDM) pathway > DNA methylation accessory complex (DDR) > component RDM1 (4):
- Sspon.08G0005380-1A
- Sspon.08G0019630-1B
- Sspon.08G0019630-1P
- Sspon.08G0019630-2D

Identifier: 12.5.1.14
Parent bin: Chromatin organisation > DNA methylation > RNA-directed DNA methylation (RdDM) pathway
Child terms with annotated genes: Chromatin organisation > DNA methylation > RNA-directed DNA methylation (RdDM) pathway > DNA methylation accessory complex (DDR) > component DRD1 (5); Chromatin organisation > DNA methylation > RNA-directed DNA methylation (RdDM) pathway > DNA methylation accessory complex (DDR) > component DMS3 (3); Chromatin organisation > DNA methylation > RNA-directed DNA methylation (RdDM) pathway > DNA methylation accessory complex (DDR) > component RDM1 (4)
